Coenzyme A biosynthesis in Plantimonas leprariae

Class: Cofactor biosynthesis. Proteins placed by automatic annotation (unreviewed entries).

Sub-pathway: CoA from (R)-pantothenate
Step 1 of 5: pantothenate kinase (EC 2.7.1.33). Genes: coaA (F6X38_13375, A0A7V7PNU9)
  (R)-pantothenate + ATP = (R)-4'-phosphopantothenate + ADP + H(+) [RHEA:16373]
Step 3 of 5: phosphopantothenoylcysteine decarboxylase (EC 4.1.1.36); phosphopantothenate--cysteine ligase (CTP) (EC 6.3.2.5). Genes: coaBC (F6X38_01675, A0A7V7TYS1)
  N-[(R)-4-phosphopantothenoyl]-L-cysteine + H(+) = (R)-4'-phosphopantetheine + CO2 [RHEA:16793]
  (R)-4'-phosphopantothenate + L-cysteine + CTP = N-[(R)-4-phosphopantothenoyl]-L-cysteine + CMP + diphosphate + H(+) [RHEA:19397]
Step 4 of 5: pantetheine-phosphate adenylyltransferase (EC 2.7.7.3). Genes: coaD (F6X38_20540, A0A7V7PKW5)
  (R)-4'-phosphopantetheine + ATP + H(+) = 3'-dephospho-CoA + diphosphate [RHEA:19801]
Step 5 of 5: dephospho-CoA kinase (EC 2.7.1.24). Genes: coaE (F6X38_13475, A0A7V7TW48)
  3'-dephospho-CoA + ATP = ADP + CoA + H(+) [RHEA:18245]
